Organism: Psychroflexus aurantiacus. Proteins placed by automatic annotation (unreviewed entries).

Other members. Genes: G3567_10355 (A0A6B3R1T0)

Pathway: purine nucleoside salvage (purine metabolism) in Psychroflexus aurantiacus.
